Bacterial chemotaxis - Bradyrhizobium betae
KEGG pathway bbet02030
Organism: Bradyrhizobium betae (Prokaryotes > Bacteria > Alphaproteobacteria > Bradyrhizobium)
The steps and any description are KEGG's general ones. This genome's genes are matched to them by orthology.
Class: Cellular Processes > Cell motility

[Interactions and regulation (reference wiring, genes placed by orthology)]
F8237_08210 [cheA]/F8237_08835 [cheA]/F8237_16610 [cheA] activates F8237_08215 [cheY] group (F8237_08215 [cheY], F8237_08825 [cheY], F8237_10125 [cheY], F8237_16620 [cheY], F8237_16635 [cheY]) and F8237_08180 [cheB]/F8237_08820 [cheB] by phosphorylation.
F8237_08180 [cheB]/F8237_08820 [cheB] activates and inhibits F8237_00160 [mcp] group (F8237_00160 [mcp], F8237_00675 [mcp], F8237_03925 [mcp], F8237_05075 [mcp], F8237_05195 [mcp], F8237_05425 [mcp], F8237_05430 [mcp], F8237_07130 [mcp], F8237_07135 [mcp], F8237_07345 [mcp], F8237_08190 [mcp], F8237_08200 [mcp], F8237_09280 [mcp], F8237_12255 [mcp], F8237_12590 [mcp], F8237_13710 [mcp], F8237_13740 [mcp], F8237_13745 [mcp], F8237_14590 [mcp], F8237_16915 [mcp], F8237_16920 [mcp], F8237_18655 [mcp], F8237_19020 [mcp], F8237_20085 [mcp], F8237_20090 [mcp], F8237_20445 [mcp], F8237_20450 [mcp], F8237_20670 [mcp], F8237_21125 [mcp], F8237_28780 [mcp], F8237_31665 [mcp]) and F8237_05420 [aer]/F8237_10735 [aer] by demethylation.
F8237_05420 [aer]/F8237_10735 [aer] activates the complex of F8237_08195 [cheW] group (F8237_08195 [cheW], F8237_08205 [cheW], F8237_08830 [cheW], F8237_16615 [cheW]) + F8237_08210 [cheA]/F8237_08835 [cheA]/F8237_16610 [cheA].
F8237_00160 [mcp] group activates the complex of F8237_08195 [cheW] group + F8237_08210 [cheA]/F8237_08835 [cheA]/F8237_16610 [cheA].
F8237_08215 [cheY] group acts indirectly on the complex of fliN + fliM/F8237_22285 [fliM] + fliG.
The complex of fliN + fliM/F8237_22285 [fliM] + fliG acts indirectly on the complex of motA/F8237_03280 [motA] + F8237_03275 [motB]/F8237_22385 [motB].
F8237_08185 [cheR]/F8237_08815 [cheR]/F8237_16625 [cheR] activates and inhibits F8237_00160 [mcp] group and F8237_05420 [aer]/F8237_10735 [aer] by methylation.
F8237_10365 [cheZ] inhibits F8237_08215 [cheY] group by dephosphorylation.
fliN inhibits F8237_08215 [cheY] group by dephosphorylation.
D-Ribose activates F8237_03710 [rbsB]/F8237_14540 [rbsB]/F8237_31290 [rbsB].

[Genes]
F8237_00160: HAMP domain-containing protein [K03406]
F8237_00675: HAMP domain-containing protein [K03406]
F8237_03925: HAMP domain-containing protein [K03406]
F8237_05075: HAMP domain-containing protein [K03406]
F8237_05195: methyl-accepting chemotaxis protein [K03406]
F8237_05425: HAMP domain-containing protein [K03406]
F8237_05430: HAMP domain-containing protein [K03406]
F8237_07130: HAMP domain-containing protein [K03406]
F8237_07135: HAMP domain-containing protein [K03406]
F8237_07345: HAMP domain-containing protein [K03406]
F8237_08190: HAMP domain-containing protein [K03406]
F8237_08200: methyl-accepting chemotaxis protein [K03406]
F8237_09280: HAMP domain-containing protein [K03406]
F8237_12255: HAMP domain-containing protein [K03406]
F8237_12590: chemotaxis protein [K03406]
F8237_13710: hypothetical protein [K03406]
F8237_13740: PAS domain S-box protein [K03406]
F8237_13745: PAS domain-containing protein [K03406]
F8237_14590: PAS domain-containing protein [K03406]
F8237_16915: HAMP domain-containing protein [K03406]
F8237_16920: HAMP domain-containing protein [K03406]
F8237_18655: HAMP domain-containing protein [K03406]
F8237_19020: HAMP domain-containing protein [K03406]
F8237_20085: HAMP domain-containing protein [K03406]
F8237_20090: methyl-accepting chemotaxis protein [K03406]
F8237_20445: methyl-accepting chemotaxis protein [K03406]
F8237_20450: methyl-accepting chemotaxis protein [K03406]
F8237_20670: PAS domain-containing protein [K03406]
F8237_21125: HAMP domain-containing protein [K03406]
F8237_28780: HAMP domain-containing protein [K03406]
F8237_31665: HAMP domain-containing protein [K03406]
F8237_05420: PAS domain-containing protein [K03776]
F8237_10735: PAS domain-containing protein [K03776]
F8237_03710: sugar ABC transporter substrate-binding protein [K10439]
F8237_14540: sugar ABC transporter substrate-binding protein [K10439]
F8237_31290: substrate-binding domain-containing protein [K10439]
F8237_08210: chemotaxis protein CheA [K03407; EC 2.7.13.3]
F8237_08835: hybrid sensor histidine kinase/response regulator [K03407; EC 2.7.13.3]
F8237_16610: hybrid sensor histidine kinase/response regulator [K03407; EC 2.7.13.3]
F8237_08195: chemotaxis protein CheW [K03408]
F8237_08205: chemotaxis protein CheW [K03408]
F8237_08830: chemotaxis protein CheW [K03408]
F8237_16615: chemotaxis protein CheW [K03408]
F8237_08215: response regulator [K03413]
F8237_08825: response regulator [K03413]
F8237_10125: response regulator [K03413]
F8237_16620: response regulator [K03413]
F8237_16635: response regulator [K03413]
F8237_10365: chemotaxis protein [K03414]
F8237_08180: chemotaxis response regulator protein-glutamate methylesterase [K03412; EC 3.1.1.61, 3.5.1.44]
F8237_08820: chemotaxis response regulator protein-glutamate methylesterase [K03412; EC 3.1.1.61, 3.5.1.44]
F8237_08185: methyltransferase domain-containing protein [K00575; EC 2.1.1.80]
F8237_08815: protein-glutamate O-methyltransferase CheR [K00575; EC 2.1.1.80]
F8237_16625: protein-glutamate O-methyltransferase CheR [K00575; EC 2.1.1.80]
fliG (F8237_21345): flagellar motor switch protein FliG [K02410]
fliG (F8237_22300): flagellar motor switch protein FliG [K02410]
F8237_22285: flagellar motor switch protein FliM [K02416]
fliM (F8237_27215): flagellar motor switch protein FliM [K02416]
fliN (F8237_21335): flagellar motor switch protein FliN [K02417]
fliN (F8237_22295): flagellar motor switch protein FliN [K02417]
fliN (F8237_30025): flagellar motor switch protein FliN [K02417]
F8237_03280: flagellar motor protein PomA [K02556]
motA (F8237_22280): flagellar motor stator protein MotA [K02556]
F8237_03275: flagellar motor protein MotB [K02557]
F8237_22385: MotB family protein [K02557]
